# Glycosaminoglycan biosynthesis - chondroitin sulfate / dermatan sulfate - Eucyclogobius newberryi (tidewater goby)
KEGG pathway eny00532
Organism: Eucyclogobius newberryi (tidewater goby) (Eukaryotes > Animals > Fishes > other Teleostei)
Projected from a reference pathway through KEGG orthologs, so not all of it need apply to this organism.
Class: Metabolism > Glycan biosynthesis and metabolism

Glycosaminoglycan biosynthesis, linkage tetrasaccharide (module M00057, complete in this genome):
1. [Protein]-L-serine => (Xyl)1 (Ser)1. UDP-D-xylose + [Protein]-L-serine <=> UDP + G00154 (R05925, EC 2.4.2.26). Catalysed by protein xylosyltransferase: xylt2 (140357949), 140358048, xylt1 (140377110).
2. (Xyl)1 (Ser)1 => (Gal)1 (Xyl)1 (Ser)1. UDP-D-galactose + G00154 <=> UDP + G00155 (R05926, EC 2.4.1.133). Catalysed by xylosylprotein 4-beta-galactosyltransferase: b4galt7 (140365169).
3. (Gal)1 (Xyl)1 (Ser)1 => (Gal)2 (Xyl)1 (Ser)1. UDP-D-galactose + G00155 <=> UDP + G00156 (R05927, EC 2.4.1.134). Catalysed by galactosylxylosylprotein 3-beta-galactosyltransferase: b3galt6 (140365242).
4. (Gal)2 (Xyl)1 (Ser)1 => (Gal)2 (GlcA)1 (Xyl)1 (Ser)1. UDP-D-glucuronate + G00156 <=> UDP + G00157 (R05928, EC 2.4.1.135). Catalysed by galactosylgalactosylxylosylprotein 3-beta-glucuronosyltransferase 3: b3gat3 (140368339), 140376937.

Glycosaminoglycan biosynthesis, chondroitin sulfate backbone (module M00058, complete in this genome):
1. (Gal)2 (GlcA)1 (Xyl)1 (Ser)1 => (Gal)2 (GalNAc)1 (GlcA)1 (Xyl)1 (Ser)1. UDP-N-acetyl-D-galactosamine + G00157 <=> UDP + G00158 (R05929, EC 2.4.1.174). Catalysed by chondroitin sulfate N-acetylgalactosaminyltransferase 1/2: 140347380, csgalnact2 (140351314), csgalnact1a (140367944).
2. (Gal)2 (GalNAc)1 (GlcA)1 (Xyl)1 (Ser)1 => (Gal)2 (GalNAc)1 (GlcA)2 (Xyl)1 (Ser)1. UDP-D-glucuronate + G00158 <=> UDP + G00159 (R05931, EC 2.4.1.226). Catalysed by chondroitin polymerizing factor: chpfa (140359903); chondroitin polymerizing factor 2: chpf2 (140364738); chondroitin sulfate synthase: chsy3 (140367518), chsy1 (140381053).
3. (Gal)2 (GalNAc)1 (GlcA)2 (Xyl)1 (Ser)1 => (Gal)2 (GalNAc)2 (GlcA)2 (Xyl)1 (Ser)1. UDP-N-acetyl-D-galactosamine + G00159 <=> UDP + G00160 (R05932, EC 2.4.1.175). Catalysed by chondroitin polymerizing factor: chpfa; chondroitin sulfate synthase: chsy3, chsy1.

Further reactions:
* Chondroitin <=> Dermatan (R04104, EC 5.1.3.19). Catalysed by chondroitin-glucuronate 5-epimerase: dse (140359794), 140364789.

Other genes on the map:
* 140363158: carbohydrate sulfotransferase 11-like [K01017; EC 2.8.2.5]
* 140365338: carbohydrate sulfotransferase 11-like [K01017; EC 2.8.2.5]
* chst11 (140383493): (RefSeq) carbohydrate sulfotransferase 11 [K01017; EC 2.8.2.5]
* chst3a (140351115): (RefSeq) carbohydrate sulfotransferase 3a [K01020; EC 2.8.2.17]
* 140369066: carbohydrate sulfotransferase 3-like [K01020; EC 2.8.2.17]
* usta (140358117): (RefSeq) uronyl 2-sulfotransferase a isoform X1 [K03193; EC 2.8.2.-]
* chst12a (140358732): (RefSeq) carbohydrate sulfotransferase 12 [K04742; EC 2.8.2.5]
* chst7 (140354376): (RefSeq) carbohydrate sulfotransferase 7 [K04743; EC 2.8.2.17]
* chst14 (140354186): (RefSeq) carbohydrate sulfotransferase 14 [K08105; EC 2.8.2.35]
* chst15a (140368700): (RefSeq) carbohydrate sulfotransferase 15 [K08106; EC 2.8.2.33]

Modules complete in this genome:
* Glycosaminoglycan biosynthesis, linkage tetrasaccharide (M00057)
* Glycosaminoglycan biosynthesis, chondroitin sulfate backbone (M00058)
